A KEGG organism pathway
Organism: Bradyrhizobium septentrionale (Prokaryotes > Bacteria > Alphaproteobacteria > Bradyrhizobium)
Projected from a reference pathway through KEGG orthologs, so not all of it need apply to this organism.

## Interactions and regulation (reference wiring, genes placed by orthology)
Key: -> activation, -| inhibition, => induced expression, =| repressed expression, --- binding, -+- dissociation, ..> indirect effect, -/- lost interaction, ... state change.
HAP48_0010265 [MMAB] -> Cob(II)alamin (binding/association)
Cobamide coenzyme -> scpA/HAP48_0031195 [MUT]
Cobamide coenzyme --- meaB
meaB --- scpA/HAP48_0031195 [MUT]

## Genes
HAP48_0010265: cob(I)yrinic acid a,c-diamide adenosyltransferase [K00798; EC 2.5.1.17]
meaB (HAP48_0031175): methylmalonyl Co-A mutase-associated GTPase MeaB [K07588; EC 3.6.5.-]
scpA (HAP48_0031185): methylmalonyl-CoA mutase [K01847; EC 5.4.99.2]
HAP48_0031195: methylmalonyl-CoA mutase subunit beta [K01847; EC 5.4.99.2]
metH (HAP48_0019675): methionine synthase [K00548; EC 2.1.1.13]

This pathway is Cobalamin transport and metabolism - Bradyrhizobium septentrionale.
KEGG pathway bsep04980
Class: Organismal Systems > Digestive system
